1-deoxy-D-xylulose 5-phosphate biosynthesis in Candidatus Pantoea soli

Class: Metabolic intermediate biosynthesis. Proteins placed by automatic annotation (unreviewed entries).

Sub-pathway: 1-deoxy-D-xylulose 5-phosphate from D-glyceraldehyde 3-phosphate and pyruvate
Step 1 of 1: 1-deoxy-D-xylulose-5-phosphate synthase (EC 2.2.1.7). Genes: dxs (D8B20_04470, A0A518XAH0)
  D-glyceraldehyde 3-phosphate + pyruvate + H(+) = 1-deoxy-D-xylulose 5-phosphate + CO2 [RHEA:12605]
